Organism: Photorhabdus australis subsp. thailandensis. Proteins placed by automatic annotation (unreviewed entries).

Sub-pathway: cob(II)yrinate a,c-diamide from sirohydrochlorin (anaerobic route)
Step 6 of 10: cobalt-precorrin-5B (C(1))-methyltransferase (EC 2.1.1.195). Genes: cbiD (Ppb6_01965, A0A1C0U3W4)
  Co-precorrin-5B + S-adenosyl-L-methionine = Co-precorrin-6A + S-adenosyl-L-homocysteine [RHEA:26285]
Step 10 of 10: cobyrinate a,c-diamide synthase (glutamine-hydrolyzing) (EC 6.3.5.11). Genes: cobB_1 (Ppb6_01962, A0A1C0U3V7)
  cob(II)yrinate + 2 L-glutamine + 2 ATP + 2 H2O = cob(II)yrinate a,c diamide + 2 L-glutamate + 2 ADP + 2 phosphate + 2 H(+) [RHEA:26289]

Sub-pathway: adenosylcobalamin from cob(II)yrinate a,c-diamide
Step 2 of 7: corrinoid adenosyltransferase (EC 2.5.1.17). Genes: btuR_2 (Ppb6_01998, A0A1C0U445), btuR_1 (Ppb6_00778, A0A1C0U844)
  2 cob(II)alamin + reduced [electron-transfer flavoprotein] + 2 ATP = 2 adenosylcob(III)alamin + 2 triphosphate + oxidized [electron-transfer flavoprotein] + 3 H(+) [RHEA:28671]
  2 cob(II)yrinate a,c diamide + reduced [electron-transfer flavoprotein] + 2 ATP = 2 adenosylcob(III)yrinate a,c-diamide + 2 triphosphate + oxidized [electron-transfer flavoprotein] + 3 H(+) [RHEA:11528]
Step 5 of 7: adenosylcobinamide-phosphate guanylyltransferase (EC 2.7.7.62); adenosylcobinamide kinase (EC 2.7.1.156). Genes: cobU (Ppb6_01975, A0A1C0U3X6)
  adenosylcob(III)inamide phosphate + GTP + H(+) = adenosylcob(III)inamide-GDP + diphosphate [RHEA:22712]
  adenosylcob(III)inamide + ATP = adenosylcob(III)inamide phosphate + ADP + H(+) [RHEA:15769]
  adenosylcob(III)inamide + GTP = adenosylcob(III)inamide phosphate + GDP + H(+) [RHEA:15765]
Step 7 of 7: adenosylcobinamide-GDP ribazoletransferase (EC 2.7.8.26). Genes: cobS (Ppb6_01976, A0A1C0U422)
  alpha-ribazole + adenosylcob(III)inamide-GDP = adenosylcob(III)alamin + GMP + H(+) [RHEA:16049]
  alpha-ribazole 5'-phosphate + adenosylcob(III)inamide-GDP = adenosylcob(III)alamin 5'-phosphate + GMP + H(+) [RHEA:23560]

Sub-pathway: precorrin-2 from uroporphyrinogen III
Step 1 of 1: uroporphyrinogen-III C-methyltransferase (EC 2.1.1.107); precorrin-2 dehydrogenase (EC 1.3.1.76); sirohydrochlorin ferrochelatase (EC 4.99.1.4). Genes: cysG_1 (Ppb6_00115, A0A1C0U9Q7)
  uroporphyrinogen III + 2 S-adenosyl-L-methionine = precorrin-2 + 2 S-adenosyl-L-homocysteine + H(+) [RHEA:32459]
  precorrin-2 + NAD(+) = sirohydrochlorin + NADH + 2 H(+) [RHEA:15613]
  siroheme + 2 H(+) = sirohydrochlorin + Fe(2+) [RHEA:24360]

Not placed at a step:
Member: threonine-phosphate decarboxylase (EC 4.1.1.81). Genes: cobD (Ppb6_01995, A0A1C0U3Z4)
  O-phospho-L-threonine + H(+) = (R)-1-aminopropan-2-yl phosphate + CO2 [RHEA:11492]
Other members. Genes: cobD (Ppb6_01963, A0A1C0U3W0), cbiT (Ppb6_01967, A0A1C0U3W8), cbiL (Ppb6_01973, A0A1C0U3X1), cobK (Ppb6_01971, A0A1C0U3X5), cbiH (Ppb6_01970, A0A1C0U3X8), cbiC (Ppb6_01964, A0A1C0U3Z7), cobQ (Ppb6_01974, A0A1C0U409), cbiE (Ppb6_01966, A0A1C0U412), cbiF (Ppb6_01968, A0A1C0U415)

Pathway: adenosylcobalamin biosynthesis (cofactor biosynthesis) in Photorhabdus australis subsp. thailandensis.
